4-aminobutanoate degradation I

Organism: Zea mays CML333
Source: MaizeGDB_E2P2_CML333 E2P2 pathway table (computationally predicted pathway/genome database)

Identifier: PWY-6535
Synonyms: γ-amino-butyrate shunt; GABA degradation; 4-aminobutyrate degradation I; 4-aminobutanoic acid degradation I
Pathway class: 4-Aminobutanoate Degradation
Linked pathways: 4-aminobutanoate -> putrescine degradation I -> putrescine degradation II; succinate -> TCA cycle I (prokaryotic)
Evidence in the reference record: experimental

Summary (from the reference record of this pathway):
General Background 4-aminobutanoate (GABA) is the major inhibitory neurotransmitter in the mammalian brain. Recent findings suggest that GABA has a role as a signal molecule in plants as well [PMID 15003233]. In animals and plants GABA is produced by the cytosolic enzyme glutamate decarboxylase. The most common path for GABA degradation involves transamination to succinate semialdehyde, followed by oxidation to succinate. Diiferent variants of both enzymes are known. The amino-group acceptor for the transamination can be either 2-oxoglutarate (e.g. in mammalian brain [PMID 13044808]) or pyruvate (e.g. in the plant Arabidopsis thaliana ler ). Different variants of the second enzyme, succinate semialdehyde dehydrogenase, were shown to possess different cofactor requirement, for either NAD+, NADP+, or NAD(P)+. The action of glutamate decarboxylase, γ-aminobutyrate aminotransferase and succinate semialdehyde dehydrogenase, combined, defines a short pathway known as the "GABA shunt", since it can channel glutamate into the TCA cycle I (prokaryotic), bypassing two steps of that cycle. While there is no evidence for a special role for GABA in bacteria, the capabillity to degrade it exists in many strains. GABA is present in the environment as a product of plant and animal tissue decay, and many bacteria can synthesize GABA as an intermediate in the degradation of putrescine (see putrescine degradation). The first indication for a bacterial pathway for GABA degradation was found in Pseudomonas fluorescens [PMID 13654294, 13654295]. While some organisms, like Pseudomonas fluorescens, can grow on GABA as the sole carbon and nitrogen source, others, such as Bacillus subtilis, can grow on it only as a nitrogen source [PMID 8951816, 12123465]. About This Pathway This variant of the pathway includes a 2-oxoglutarate-dependent 4-aminobutyrate transaminase and an NAD+-dependent dehydrogenase. This combination of enzymes has been documented in bacteria and animals and in some plants. The transaminase found in animals and bacteria utilizes 2-oxoglutarate (e.g. in mammalian brain [PMID 13044808]). While this form of enzyme appears to be a minor form in plants, studies of ripening tomatoes have shown that in this plant 2-oxoglutarate-dependent activity is significantly higher (4200 times) than pyruvate-dependent activity [PMID 18713763]. Regarding the hydrogenase, NAD-specific variant have been studied from many bacteria, fungi, plants and animals [PMID 6995433, 18713763, 3190233].

Steps:
1. 4-aminobutanoate + 2-oxoglutarate => succinate semialdehyde + L-glutamate (EC 2.6.1.19; GABATRANSAM-RXN)
   enzyme: 4-aminobutyrate--2-oxoglutarate transaminase, encoded by Zm00026ab070720, Zm00026ab091290, Zm00026ab169450, Zm00026ab172920, Zm00026ab188880, Zm00026ab195120, Zm00026ab433760
2. succinate semialdehyde + H2O + NAD+ => succinate + NADH + 2 H+ (EC 1.2.1.24; SUCCINATE-SEMIALDEHYDE-DEHYDROGENASE-RXN)
   enzyme: succinate-semialdehyde dehydrogenase (NAD(+)), encoded by Zm00026ab183870, Zm00026ab209450, Zm00026ab235800

Genes (10): Zm00026ab070720, Zm00026ab091290, Zm00026ab169450, Zm00026ab172920, Zm00026ab188880, Zm00026ab195120, Zm00026ab433760, Zm00026ab183870, Zm00026ab209450, Zm00026ab235800
